Peptidoglycan recycling in Alkalimonas amylolytica

Class: Cell wall biogenesis. Proteins placed by automatic annotation (unreviewed entries).

Member: anhydro-N-acetylmuramic acid kinase (EC 2.7.1.170). Genes: anmK (SAMN04488051_10641, A0A1H4DVT4)
  1,6-anhydro-N-acetyl-beta-muramate + ATP + H2O = N-acetyl-D-muramate 6-phosphate + ADP + H(+) [RHEA:24952]
Member: N-acetylmuramic acid 6-phosphate etherase (EC 4.2.1.126). Genes: murQ (SAMN04488051_101403, A0A1H3XWZ9)
  N-acetyl-D-muramate 6-phosphate + H2O = N-acetyl-D-glucosamine 6-phosphate + (R)-lactate [RHEA:26410]
Member: UDP-N-acetylmuramate L-alanyl-gamma-D-glutamyl-meso-2,6-diaminoheptanedioate ligase (EC 6.3.2.45). Genes: mpl (SAMN04488051_101244, A0A1H3XH66)
  UDP-N-acetyl-alpha-D-muramate + L-alanyl-gamma-D-glutamyl-meso-2,6-diaminopimelate + ATP = UDP-N-acetyl-alpha-D-muramoyl-L-alanyl-gamma-D-glutamyl-meso-2,6-diaminopimelate + ADP + phosphate + H(+) [RHEA:29563]
